Organism: Zea mays CML333
Source: MaizeGDB_E2P2_CML333 E2P2 pathway table (computationally predicted pathway/genome database)

Reaction steps:
1. L-tryptophan + dioxygen + NADPH => N-hydroxy-L-tryptophan + NADP+ + H2O
   no enzyme is linked to this step in the database
2. N-hydroxy-L-tryptophan + dioxygen + NADPH + H+ => N,N-dihydroxy-L-tryptophan + NADP+ + H2O
   no enzyme is linked to this step in the database
3. H+ + N,N-dihydroxy-L-tryptophan => (E)-indol-3-ylacetaldoxime + CO2 + H2O (spontaneous)
4. (E)-indol-3-ylacetaldoxime => (indole-3-yl)acetonitrile + H2O (EC 4.99.1.6)
   no enzyme is linked to this step in the database
5. (indole-3-yl)acetonitrile + glutathione + an oxidized electron carrier => 2-(glutathione-S-yl)-2-(1H-indol-3-yl)-acetonitrile + a reduced two electron carrier (EC 2.5.1)
   enzyme: enzyme, encoded by Zm00026ab002850, Zm00026ab002860, Zm00026ab002870, Zm00026ab002880, Zm00026ab003010, Zm00026ab016880, Zm00026ab017480, Zm00026ab021390, Zm00026ab021410, Zm00026ab021420, Zm00026ab021430, Zm00026ab021440, Zm00026ab021450, Zm00026ab021460, Zm00026ab021470, Zm00026ab021500, Zm00026ab021530, Zm00026ab022220, Zm00026ab022230, Zm00026ab022280, Zm00026ab022300, Zm00026ab048260, Zm00026ab050260, Zm00026ab050770, Zm00026ab052120, Zm00026ab054920, Zm00026ab056710, Zm00026ab060050, Zm00026ab065420, Zm00026ab082570, Zm00026ab085810, Zm00026ab090970, Zm00026ab106860, Zm00026ab113790, Zm00026ab117460, Zm00026ab123870, Zm00026ab125560, Zm00026ab132340, Zm00026ab138860, Zm00026ab139920, Zm00026ab140250, Zm00026ab141430, Zm00026ab141440, Zm00026ab141450, Zm00026ab141460, Zm00026ab141470, Zm00026ab142740, Zm00026ab151980, Zm00026ab153040, Zm00026ab155370, Zm00026ab157100, Zm00026ab157120, Zm00026ab157130, Zm00026ab157170, Zm00026ab158960, Zm00026ab163590, Zm00026ab164050, Zm00026ab168810, Zm00026ab168820, Zm00026ab168860, Zm00026ab175270, Zm00026ab189300, Zm00026ab193520, Zm00026ab195390, Zm00026ab197630, Zm00026ab201950, Zm00026ab207270, Zm00026ab207500, Zm00026ab210460, Zm00026ab221130, Zm00026ab221140, Zm00026ab223240, Zm00026ab225850, Zm00026ab231780, Zm00026ab232060, Zm00026ab242670, Zm00026ab246670, Zm00026ab258990, Zm00026ab259540, Zm00026ab259550, Zm00026ab269310, Zm00026ab280290, Zm00026ab280350, Zm00026ab280860, Zm00026ab282770, Zm00026ab283900, Zm00026ab284320, Zm00026ab291100, Zm00026ab303180, Zm00026ab318500, Zm00026ab319400, Zm00026ab323940, Zm00026ab325040, Zm00026ab346780, Zm00026ab347800, Zm00026ab349010, Zm00026ab352820, Zm00026ab358590, Zm00026ab358930, Zm00026ab359960, Zm00026ab365530, Zm00026ab365630, Zm00026ab366340, Zm00026ab373140, Zm00026ab375330, Zm00026ab379770, Zm00026ab380520, Zm00026ab387530, Zm00026ab395900, Zm00026ab397940, Zm00026ab398770, Zm00026ab404830, Zm00026ab404840, Zm00026ab406620, Zm00026ab406630, Zm00026ab406640, Zm00026ab406650, Zm00026ab413720, Zm00026ab414170, Zm00026ab421070, Zm00026ab422270, Zm00026ab437350
6. 2-(glutathione-S-yl)-2-(1H-indol-3-yl)-acetonitrile + H2O => 2-(glycylcystein-S-yl)-2-(1H-indol-3-yl)-acetonitrile + L-glutamate (EC 3.4.19)
   enzyme: enzyme, encoded by Zm00026ab009830, Zm00026ab053540, Zm00026ab099780, Zm00026ab209040, Zm00026ab219600
7. 2-(glycylcystein-S-yl)-2-(1H-indol-3-yl)-acetonitrile + H2O => 2-(cystein-S-yl)-2-(1H-indol-3-yl)-acetonitrile + glycine (EC 3.4.17)
   no enzyme is linked to this step in the database
8. 2-(cystein-S-yl)-2-(1H-indol-3-yl)-acetonitrile + NADP+ => dihydrocamalexate + hydrogen cyanide + NADPH + 2 H+
   no enzyme is linked to this step in the database
9. dihydrocamalexate + NADP+ + H+ => camalexin + CO2 + NADPH + H+
   no enzyme is linked to this step in the database

Genes (127): Zm00026ab002850, Zm00026ab002860, Zm00026ab002870, Zm00026ab002880, Zm00026ab003010, Zm00026ab016880, Zm00026ab017480, Zm00026ab021390, Zm00026ab021410, Zm00026ab021420, Zm00026ab021430, Zm00026ab021440, Zm00026ab021450, Zm00026ab021460, Zm00026ab021470, Zm00026ab021500, Zm00026ab021530, Zm00026ab022220, Zm00026ab022230, Zm00026ab022280, Zm00026ab022300, Zm00026ab048260, Zm00026ab050260, Zm00026ab050770, Zm00026ab052120, Zm00026ab054920, Zm00026ab056710, Zm00026ab060050, Zm00026ab065420, Zm00026ab082570, Zm00026ab085810, Zm00026ab090970, Zm00026ab106860, Zm00026ab113790, Zm00026ab117460, Zm00026ab123870, Zm00026ab125560, Zm00026ab132340, Zm00026ab138860, Zm00026ab139920, Zm00026ab140250, Zm00026ab141430, Zm00026ab141440, Zm00026ab141450, Zm00026ab141460, Zm00026ab141470, Zm00026ab142740, Zm00026ab151980, Zm00026ab153040, Zm00026ab155370, Zm00026ab157100, Zm00026ab157120, Zm00026ab157130, Zm00026ab157170, Zm00026ab158960, Zm00026ab163590, Zm00026ab164050, Zm00026ab168810, Zm00026ab168820, Zm00026ab168860, Zm00026ab175270, Zm00026ab189300, Zm00026ab193520, Zm00026ab195390, Zm00026ab197630, Zm00026ab201950, Zm00026ab207270, Zm00026ab207500, Zm00026ab210460, Zm00026ab221130, Zm00026ab221140, Zm00026ab223240, Zm00026ab225850, Zm00026ab231780, Zm00026ab232060, Zm00026ab242670, Zm00026ab246670, Zm00026ab258990, Zm00026ab259540, Zm00026ab259550, Zm00026ab269310, Zm00026ab280290, Zm00026ab280350, Zm00026ab280860, Zm00026ab282770, Zm00026ab283900, Zm00026ab284320, Zm00026ab291100, Zm00026ab303180, Zm00026ab318500, Zm00026ab319400, Zm00026ab323940, Zm00026ab325040, Zm00026ab346780, Zm00026ab347800, Zm00026ab349010, Zm00026ab352820, Zm00026ab358590, Zm00026ab358930, Zm00026ab359960, Zm00026ab365530, Zm00026ab365630, Zm00026ab366340, Zm00026ab373140, Zm00026ab375330, Zm00026ab379770, Zm00026ab380520, Zm00026ab387530, Zm00026ab395900, Zm00026ab397940, Zm00026ab398770, Zm00026ab404830, Zm00026ab404840, Zm00026ab406620, Zm00026ab406630, Zm00026ab406640, Zm00026ab406650, Zm00026ab413720, Zm00026ab414170, Zm00026ab421070, Zm00026ab422270, Zm00026ab437350, Zm00026ab009830, Zm00026ab053540, Zm00026ab099780, Zm00026ab209040, Zm00026ab219600

Pathway name: camalexin biosynthesis

Identifier: CAMALEXIN-SYN
Pathway class: Indole Phytoalexin Biosynthesis
Evidence in the reference record: experimental
References: PMID 15148388, 9046593, 16766671, 17073786

Summary (from the reference record of this pathway):
Camalexin is the main phytoalexin in Arabidopsis. It is involved in plant defense and has cancer-preventive property. The accumulation of camalexin in Arabidopsis is induced by a variety of microorganisms including bacteria, fungi and oomycetes. Camalexin was previously proposed to be derived from indole-3-carboxaldehyde, independent of tryptophan. Recently, genetic evidence showed that camalexin is directly derived from tryptophan via indole-3-acetaldoxime, a branch point metabolite that also leads to the biosynthesis of secondary metabolites glucosinolates (glucosinolate biosynthesis from tryptophan) and the plant hormone IAA (IAA biosynthesis I). Double-mutants of CYP79B2 and CYP79B3 were devoid of camalexin [PMID 15148388]. Indole-3-acetaldoxime is consequently converted to indole-3-acetonitrile (IAN) by CYP71A13 [PMID 17573535]. In vivo feeding experiments suggested that the thiazole ring of camalexin is derived from cysteine [PMID 9046593]. The exact steps of the thiazole ring formation remained elusive until recently. In a metabolomics study, the IAN conjugate Cys(IAN) was found to be an intermediate of camalexin biosynthesis. The formation of Cys(IAN) possibly proceeds via intermediates γGluCYs(IAN)Gly and γGluCYs(IAN). Accumulation of these three compounds was detected in CYP71B15 mutants in an in vivo feeding experiment [PMID 19567707]. CYP71B15 was previously shown to catalyze the last step of camalexin biosynthesis, converting dihydrocamalexin (DHCA) to camalexin. CYP71B15 is a novel plant enzyme in that it is the only known cytochrome P450 in plants results in simultaneous decarboxylation and introduction of a C-C double bond [PMID 16766671]. More interestingly, CYP71B15 is recently found a multifunctional enzyme that also catalyzes the NADPH-dependent conversions of Cys(IAN) to DHCA [PMID 19567706]. During the conversion of one molecule Cys(IAN) to DHCA, one molecule of cyanide is released. In planta accumulation of cyanide may shut down the CYP P450 catalyzed camalexin biosynthesis process and thus cyanide is possibly detoxified via the cyanide detoxification pathway (cyanide detoxification). The biosynthetic pathway is coordinately induced, strictly localized to the site of pathogen infection [PMID 17073786].
